Protein homeostasis > ubiquitin-proteasome system > ubiquitin-fold protein conjugation > Cullin-based ubiquitylation complexes > SKP1-CUL1-FBX (SCF) E3 ubiquitin ligase complexes > UBQ-E2-recruiting component RBX1
Triticum aestivum, MapMan bin assignment (PLAZA 5.0)

Identifier: 19.2.2.8.1.3
Parent bin: Protein homeostasis > ubiquitin-proteasome system > ubiquitin-fold protein conjugation > Cullin-based ubiquitylation complexes > SKP1-CUL1-FBX (SCF) E3 ubiquitin ligase complexes

Genes assigned to this bin (5):
LOC123172497 TraesCS3B03G0002800 LOC123145238 LOC123137940 LOC123128144
